S-adenosyl-L-methionine biosynthesis in Clavibacter michiganensis subsp. michiganensis

Class: Amino-acid biosynthesis. Proteins placed by automatic annotation (unreviewed entries).

Sub-pathway: S-adenosyl-L-methionine from L-methionine
Step 1 of 1: methionine adenosyltransferase (EC 2.5.1.6). Genes: metK (CMMCAS07_11960, A0A251XI38)
  L-methionine + ATP + H2O = S-adenosyl-L-methionine + phosphate + diphosphate [RHEA:21080]
